Pathway: Arginine and proline metabolism - Bdellovibrio sp. qaytius
KEGG pathway bdq00330
Organism: Bdellovibrio sp. qaytius (Prokaryotes > Bacteria > Bdellovibrionota > Bdellovibrio)
Projected from a reference pathway through KEGG orthologs, so not all of it need apply to this organism.
Class: Metabolism > Amino acid metabolism

Proline degradation, proline => glutamate (module M00970, complete in this genome):
1) L-Proline => (S)-1-Pyrroline-5-carboxylate. L-Proline + Quinone <=> (S)-1-Pyrroline-5-carboxylate + Hydroquinone (R01253, EC 1.5.5.2). Catalysed by RHH-type transcriptional regulator, proline utilization regulon repressor / proline dehydrogenase / delta 1-pyrroline-5-carboxylate dehydrogenase: CIK05_05325.
2) (S)-1-Pyrroline-5-carboxylate <=> L-Glutamate 5-semialdehyde. L-Glutamate 5-semialdehyde <=> (S)-1-Pyrroline-5-carboxylate + H2O (R03314). Non-enzymatic.
3) L-Glutamate 5-semialdehyde => L-Glutamate. L-Glutamate 5-semialdehyde + NADP+ + H2O <=> L-Glutamate + NADPH + H+ (R13148, EC 1.2.1.88). Catalysed by RHH-type transcriptional regulator, proline utilization regulon repressor / proline dehydrogenase / delta 1-pyrroline-5-carboxylate dehydrogenase: CIK05_05325.

Polyamine biosynthesis, arginine => agmatine => putrescine => spermidine (module M00133, partly present):
1) L-Arginine => Agmatine. L-Arginine <=> Agmatine + CO2 (R00566, EC 4.1.1.19). Catalysed by arginine decarboxylase: CIK05_14525.
2) Agmatine => Putrescine. Agmatine + H2O <=> Putrescine + Urea (R01157, EC 3.5.3.11). Catalysed by agmatinase: CIK05_14570.
3) New starting compound: S-Adenosyl-L-methionine => S-Adenosylmethioninamine. Reaction R00178. No gene is listed for this step.
4) S-Adenosylmethioninamine + Putrescine => Spermidine. S-Adenosylmethioninamine + Putrescine <=> 5'-Methylthioadenosine + Spermidine (R01920, EC 2.5.1.16). Catalysed by spermidine synthase: CIK05_14870.

Further reactions:
L-Arginine => N2-Succinyl-L-arginine. Succinyl-CoA + L-Arginine <=> CoA + N2-Succinyl-L-arginine (R00832, EC 2.3.1.109). Catalysed by arginine N-succinyltransferase: CIK05_15130.
N-Succinyl-L-glutamate 5-semialdehyde => N-Succinyl-L-glutamate. N-Succinyl-L-glutamate 5-semialdehyde + NAD+ + H2O <=> N-Succinyl-L-glutamate + NADH + H+ (R05049, EC 1.2.1.71). Catalysed by succinylglutamic semialdehyde dehydrogenase: CIK05_15125.
N4-Acetylaminobutanal => 4-Acetamidobutanoate. N4-Acetylaminobutanal + NAD+ + H2O <=> 4-Acetamidobutanoate + NADH + H+ (R05050, EC 1.2.1.3). Catalysed by aldehyde dehydrogenase (NAD+): CIK05_08560.
(S)-1-Pyrroline-5-carboxylate <=> L-Proline. L-Proline + NADP+ <=> (S)-1-Pyrroline-5-carboxylate + NADPH + H+ (R01251, EC 1.5.1.2). Catalysed by pyrroline-5-carboxylate reductase: CIK05_02430.
(S)-1-Pyrroline-5-carboxylate <=> L-Proline. L-Proline + NAD+ <=> (S)-1-Pyrroline-5-carboxylate + NADH + H+ (R01248, EC 1.5.1.2). Catalysed by pyrroline-5-carboxylate reductase: CIK05_02430.
L-Arginine => L-Ornithine. L-Arginine + H2O <=> L-Ornithine + Urea (R00551, EC 3.5.3.1). Catalysed by arginase: CIK05_04730.
4-Aminobutyraldehyde => 4-Aminobutanoate. 4-Aminobutyraldehyde + NADP+ + H2O <=> 4-Aminobutanoate + NADPH + H+ (R01986, EC 1.2.1.3). Catalysed by aldehyde dehydrogenase (NAD+): CIK05_08560.
4-Aminobutyraldehyde => 4-Aminobutanoate. 4-Aminobutyraldehyde + NAD+ + H2O <=> 4-Aminobutanoate + NADH + H+ (R02549, EC 1.2.1.3). Catalysed by aldehyde dehydrogenase (NAD+): CIK05_08560.
L-Glutamate 5-semialdehyde => L-Glutamate. L-Glutamate 5-semialdehyde + NAD+ + H2O <=> L-Glutamate + NADH + H+ (R00245, EC 1.2.1.88). Catalysed by RHH-type transcriptional regulator, proline utilization regulon repressor / proline dehydrogenase / delta 1-pyrroline-5-carboxylate dehydrogenase: CIK05_05325.
(S)-1-Pyrroline-5-carboxylate => L-Glutamate. (S)-1-Pyrroline-5-carboxylate + NAD+ + 2 H2O <=> L-Glutamate + NADH + H+ (R00707, EC 1.2.1.88). Catalysed by RHH-type transcriptional regulator, proline utilization regulon repressor / proline dehydrogenase / delta 1-pyrroline-5-carboxylate dehydrogenase: CIK05_05325.
L-1-Pyrroline-3-hydroxy-5-carboxylate => Hydroxyproline. Hydroxyproline + NAD+ <=> L-1-Pyrroline-3-hydroxy-5-carboxylate + NADH + H+ (R03291, EC 1.5.1.2). Catalysed by pyrroline-5-carboxylate reductase: CIK05_02430.
L-1-Pyrroline-3-hydroxy-5-carboxylate => Hydroxyproline. Hydroxyproline + NADP+ <=> L-1-Pyrroline-3-hydroxy-5-carboxylate + NADPH + H+ (R03293, EC 1.5.1.2). Catalysed by pyrroline-5-carboxylate reductase: CIK05_02430.
L-4-Hydroxyglutamate semialdehyde => L-erythro-4-Hydroxyglutamate. L-erythro-4-Hydroxyglutamate + NADH + H+ <=> L-4-Hydroxyglutamate semialdehyde + NAD+ + H2O (R05051, EC 1.2.1.88). Catalysed by RHH-type transcriptional regulator, proline utilization regulon repressor / proline dehydrogenase / delta 1-pyrroline-5-carboxylate dehydrogenase: CIK05_05325.
L-erythro-4-Hydroxyglutamate => (4R)-4-Hydroxy-2-oxoglutarate. L-erythro-4-Hydroxyglutamate + 2-Oxoglutarate <=> (4R)-4-Hydroxy-2-oxoglutarate + L-Glutamate (R05052, EC 2.6.1.1). Catalysed by aspartate aminotransferase: CIK05_02925, CIK05_13235.
L-1-Pyrroline-3-hydroxy-5-carboxylate => L-erythro-4-Hydroxyglutamate. L-1-Pyrroline-3-hydroxy-5-carboxylate + NAD+ + 2 H2O <=> L-erythro-4-Hydroxyglutamate + NADH + H+ (R04444, EC 1.2.1.88). Catalysed by RHH-type transcriptional regulator, proline utilization regulon repressor / proline dehydrogenase / delta 1-pyrroline-5-carboxylate dehydrogenase: CIK05_05325.
L-1-Pyrroline-3-hydroxy-5-carboxylate => L-erythro-4-Hydroxyglutamate. L-1-Pyrroline-3-hydroxy-5-carboxylate + NADP+ + 2 H2O <=> L-erythro-4-Hydroxyglutamate + NADPH + H+ (R04445, EC 1.2.1.88). Catalysed by RHH-type transcriptional regulator, proline utilization regulon repressor / proline dehydrogenase / delta 1-pyrroline-5-carboxylate dehydrogenase: CIK05_05325.
Peptide => L-Proline. Peptide + H2O <=> L-Proline + Peptide (R00135, EC 3.4.11.5). Catalysed by proline iminopeptidase: pip (CIK05_02245).

Compounds on the reference map, across all species:
Peptide; S-Adenosyl-L-methionine; Pyruvate; L-Glutamate; Glyoxylate; L-Arginine; L-Ornithine; Urea; Putrescine; L-Proline; Agmatine; Sarcosine; p-Coumaroyl-CoA; Creatine; Spermidine; 4-Aminobutanoate; Feruloyl-CoA; 5-Aminopentanoate; N-Carbamoylputrescine; L-Aspartate 4-semialdehyde; Nitric oxide; 4-Aminobutyraldehyde; Guanidinoacetate; Spermine; D-Proline; Creatinine; Homocarnosine; 1,3-Diaminopropane; 4-Guanidinobutanoate; N-Carbamoylsarcosine; 5-Amino-2-oxopentanoic acid; S-Adenosylmethioninamine; Hydroxyproline; L-Glutamate 5-semialdehyde; N-Acetyl-L-glutamate 5-semialdehyde; Nopaline; Phosphocreatine; N-Methylhydantoin; 4-Guanidinobutanal; N-Acetylputrescine; 4-Acetamidobutanoate; 4-Guanidinobutanamide; Phosphoguanidinoacetate; L-Glutamyl 5-phosphate; N2-Succinyl-L-arginine; Norspermidine; N2-Succinyl-L-ornithine; 1-Pyrroline-2-carboxylate; 5-Guanidino-2-oxopentanoate; (S)-1-Pyrroline-5-carboxylate; Octopine; L-1-Pyrroline-3-hydroxy-5-carboxylate; trans-3-Hydroxy-L-proline; N-Succinyl-L-glutamate; N-Succinyl-L-glutamate 5-semialdehyde; N(omega)-Hydroxyarginine; N4-Acetylaminobutanal; L-4-Hydroxyglutamate semialdehyde; L-Arginine phosphate; (4R)-4-Hydroxy-2-oxoglutarate; L-erythro-4-Hydroxyglutamate; Feruloylputrescine; gamma-L-Glutamylputrescine; gamma-Glutamyl-gamma-aminobutyraldehyde; 4-(L-gamma-Glutamylamino)butanoate; Carboxyspermidine; Carboxynorspermidine; p-Coumaroylputrescine; cis-3-Hydroxy-L-proline; N1-(3-Aminopropyl)agmatine; N1-[(S)-3-amino-3-carboxypropyl]agmatine

Modules complete in this genome:
Proline degradation, proline => glutamate (M00970)

Related pathways:
Citrate cycle (TCA cycle); Arginine biosynthesis; Alanine, aspartate and glutamate metabolism; Glycine, serine and threonine metabolism; Cysteine and methionine metabolism; Lysine degradation; beta-Alanine metabolism; D-Amino acid metabolism; Glutathione metabolism; Glyoxylate and dicarboxylate metabolism; Butanoate metabolism; Pantothenate and CoA biosynthesis
